Organism: Oryza sativa Kitaake
Source: MapMan bin assignment (PLAZA 5.0)

Genes assigned to this bin (2):
- OsKitaake06g072600
- OsKitaake02g015600

MapMan bin: Lipid metabolism > glycerolipid biosynthesis > phosphatidylcholine > aminoalcohol phosphotransferase
Identifier: 5.2.5.4
Parent bin: Lipid metabolism > glycerolipid biosynthesis > phosphatidylcholine
